Pathway: Benzoate degradation - Companilactobacillus heilongjiangensis
KEGG pathway lhi00362
Organism: Companilactobacillus heilongjiangensis (Prokaryotes > Bacteria > Bacilli > Companilactobacillus)
Genes are placed on KEGG's reference pathway by orthology. The organism may not use every step.
Class: Metabolism > Xenobiotics biodegradation and metabolism

Reactions:
- 2-Hydroxymuconate <=> gamma-Oxalocrotonate (R03966, EC 5.3.2.6). Catalysed by 4-oxalocrotonate tautomerase: JP39_05900.
- 2-Carboxy-2,5-dihydro-5-oxofuran-2-acetate <=> 2-Oxo-2,3-dihydrofuran-5-acetate. 2-Carboxy-2,5-dihydro-5-oxofuran-2-acetate <=> 2-Oxo-2,3-dihydrofuran-5-acetate + CO2 (R03470, EC 4.1.1.44). Catalysed by 4-carboxymuconolactone decarboxylase: JP39_09975.
- Acetoacetyl-CoA => Acetyl-CoA. 2 Acetyl-CoA <=> CoA + Acetoacetyl-CoA (R00238, EC 2.3.1.9). Catalysed by acetyl-CoA C-acetyltransferase: JP39_08770.
